Trehalose biosynthesis in Cellulomonas gilvus ATCC 13127

Class: Glycan biosynthesis. Proteins placed by automatic annotation (unreviewed entries).

Member: trehalose-phosphatase (EC 3.1.3.12). Genes: Celgi_0408 (F8A5B3)
  alpha,alpha-trehalose 6-phosphate + H2O = alpha,alpha-trehalose + phosphate [RHEA:23420]
Other members. Genes: Celgi_1501 (F8A4B4)
